Phosphatidylinositol signaling system in Sungouiella intermedia (part 2 of 2)
Subsystem of Candida_intermedia (sint-GEM), a genome-scale metabolic model of Sungouiella intermedia. It holds 216 reactions and 18 genes.

- ATP + 1-phosphatidyl-1D-myo-inositol (1-18:0, 2-18:1) -> H+ + ADP + 1-phosphatidyl-1D-myo-inositol 4-phosphate (1-18:0, 2-18:1) in the Golgi membrane. phosphatidylinositol 4-kinase (1-18:0, 2-18:1), Golgi membrane (EC 2.7.1.67), encoded by YDR373W [Candida_intermedia@Seq_1097] and YNL267W [Candida_intermedia@Seq_5533]. PMID 22345606.
- H2O + 1-phosphatidyl-1D-myo-inositol 4-phosphate (1-18:0, 2-18:1) -> phosphate + 1-phosphatidyl-1D-myo-inositol (1-18:0, 2-18:1) in the Golgi membrane. PI 4-P phosphatase (1-18:0, 2-18:1), Golgi membrane (EC 3.1.3.-), encoded by YKL212W [Candida_intermedia@Seq_4857]. PMID 22345606.
- H2O + 1-phosphatidyl-1D-myo-inositol 3-phosphate (1-18:1, 2-18:1) -> phosphate + 1-phosphatidyl-1D-myo-inositol (1-18:1, 2-18:1) in the Golgi membrane. PI 3-P phosphatase (1-18:1, 2-18:1), Golgi membrane (EC 3.1.3.-), encoded by YKL212W [Candida_intermedia@Seq_4857]. PMID 22345606.
- ATP + 1-phosphatidyl-1D-myo-inositol (1-18:1, 2-18:1) -> H+ + ADP + 1-phosphatidyl-1D-myo-inositol 4-phosphate (1-18:1, 2-18:1) in the Golgi membrane. phosphatidylinositol 4-kinase (1-18:1, 2-18:1), Golgi membrane (EC 2.7.1.67), encoded by YDR373W [Candida_intermedia@Seq_1097] and YNL267W [Candida_intermedia@Seq_5533]. PMID 22345606.
- H2O + 1-phosphatidyl-1D-myo-inositol 4-phosphate (1-18:1, 2-18:1) -> phosphate + 1-phosphatidyl-1D-myo-inositol (1-18:1, 2-18:1) in the Golgi membrane. PI 4-P phosphatase (1-18:1, 2-18:1), Golgi membrane (EC 3.1.3.-), encoded by YKL212W [Candida_intermedia@Seq_4857]. PMID 22345606.
- H2O + 1-phosphatidyl-1D-myo-inositol 3,5-bisphosphate (1-16:0, 2-16:1) -> 1-phosphatidyl-1D-myo-inositol 3-phosphate (1-16:0, 2-16:1) + phosphate in the cell envelope. PI 3,5-P2 phosphatase (1-16:0, 2-16:1), cell envelope (EC 3.1.3.-, 3.1.3.36), encoded by YNL106C [Candida_intermedia@Seq_3335] or YNL106C [Candida_intermedia@Seq_3663]. PMID 22345606.
- H2O + 1-phosphatidyl-1D-myo-inositol 3-phosphate (1-16:0, 2-16:1) -> 1-phosphatidyl-1D-myo-inositol (1-16:0, 2-16:1) + phosphate in the cell envelope. PI 3-P phosphatase (1-16:0, 2-16:1), cell envelope (EC 3.1.3.-, 3.1.3.36), encoded by YNL106C [Candida_intermedia@Seq_3335] or YNL106C [Candida_intermedia@Seq_3663]. PMID 22345606.
- ATP + 1-phosphatidyl-1D-myo-inositol (1-16:0, 2-16:1) -> H+ + ADP + 1-phosphatidyl-1D-myo-inositol 4-phosphate (1-16:0, 2-16:1) in the cell envelope. phosphatidylinositol 4-kinase (1-16:0, 2-16:1), cell envelope (EC 2.7.1.67), encoded by YJL100W [Candida_intermedia@Seq_744] or YLR305C [Candida_intermedia@Seq_1262]. PMID 22345606.
- ATP + 1-phosphatidyl-1D-myo-inositol 4-phosphate (1-16:0, 2-16:1) -> H+ + ADP + 1-phosphatidyl-1D-myo-inositol 4,5-bisphosphate (1-16:0, 2-16:1) in the cell envelope. PI 4-P 5-kinase (1-16:0, 2-16:1), cell envelope (EC 2.7.1.68), encoded by YDR208W [Candida_intermedia@Seq_2209]. PMID 22345606.
- 1-phosphatidyl-1D-myo-inositol 4,5-bisphosphate (1-16:0, 2-16:1) + H2O -> 1-phosphatidyl-1D-myo-inositol 4-phosphate (1-16:0, 2-16:1) + phosphate in the cell envelope. PI 4,5-P2 phosphatase (1-16:0, 2-16:1), cell envelope (EC 3.1.3.-, 3.1.3.36), encoded by YNL106C [Candida_intermedia@Seq_3335] or YNL106C [Candida_intermedia@Seq_3663]. PMID 22345606.
- 1-phosphatidyl-1D-myo-inositol 4-phosphate (1-16:0, 2-16:1) + H2O -> 1-phosphatidyl-1D-myo-inositol (1-16:0, 2-16:1) + phosphate in the cell envelope. PI 4-P phosphatase (1-16:0, 2-16:1), cell envelope (EC 3.1.3.-, 3.1.3.36), encoded by YNL106C [Candida_intermedia@Seq_3335] or YNL106C [Candida_intermedia@Seq_3663]. PMID 22345606.
- H2O + 1-phosphatidyl-1D-myo-inositol 3,5-bisphosphate (1-16:1, 2-16:1) -> phosphate + 1-phosphatidyl-1D-myo-inositol 3-phosphate (1-16:1, 2-16:1) in the cell envelope. PI 3,5-P2 phosphatase (1-16:1, 2-16:1), cell envelope (EC 3.1.3.-, 3.1.3.36), encoded by YNL106C [Candida_intermedia@Seq_3335] or YNL106C [Candida_intermedia@Seq_3663]. PMID 22345606.
- H2O + 1-phosphatidyl-1D-myo-inositol 3-phosphate (1-16:1, 2-16:1) -> 1-phosphatidyl-1D-myo-inositol (1-16:1, 2-16:1) + phosphate in the cell envelope. PI 3-P phosphatase (1-16:1, 2-16:1), cell envelope (EC 3.1.3.-, 3.1.3.36), encoded by YNL106C [Candida_intermedia@Seq_3335] or YNL106C [Candida_intermedia@Seq_3663]. PMID 22345606.
- ATP + 1-phosphatidyl-1D-myo-inositol (1-16:1, 2-16:1) -> H+ + ADP + 1-phosphatidyl-1D-myo-inositol 4-phosphate (1-16:1, 2-16:1) in the cell envelope. phosphatidylinositol 4-kinase (1-16:1, 2-16:1), cell envelope (EC 2.7.1.67), encoded by YJL100W [Candida_intermedia@Seq_744] or YLR305C [Candida_intermedia@Seq_1262]. PMID 22345606.
- ATP + 1-phosphatidyl-1D-myo-inositol 4-phosphate (1-16:1, 2-16:1) -> H+ + ADP + 1-phosphatidyl-1D-myo-inositol 4,5-bisphosphate (1-16:1, 2-16:1) in the cell envelope. PI 4-P 5-kinase (1-16:1, 2-16:1), cell envelope (EC 2.7.1.68), encoded by YDR208W [Candida_intermedia@Seq_2209]. PMID 22345606.
- 1-phosphatidyl-1D-myo-inositol 4,5-bisphosphate (1-16:1, 2-16:1) + H2O -> 1-phosphatidyl-1D-myo-inositol 4-phosphate (1-16:1, 2-16:1) + phosphate in the cell envelope. PI 4,5-P2 phosphatase (1-16:1, 2-16:1), cell envelope (EC 3.1.3.-, 3.1.3.36), encoded by YNL106C [Candida_intermedia@Seq_3335] or YNL106C [Candida_intermedia@Seq_3663]. PMID 22345606.
- 1-phosphatidyl-1D-myo-inositol 4-phosphate (1-16:1, 2-16:1) + H2O -> 1-phosphatidyl-1D-myo-inositol (1-16:1, 2-16:1) + phosphate in the cell envelope. PI 4-P phosphatase (1-16:1, 2-16:1), cell envelope (EC 3.1.3.-, 3.1.3.36), encoded by YNL106C [Candida_intermedia@Seq_3335] or YNL106C [Candida_intermedia@Seq_3663]. PMID 22345606.
- H2O + 1-phosphatidyl-1D-myo-inositol 3,5-bisphosphate (1-18:0, 2-16:1) -> phosphate + 1-phosphatidyl-1D-myo-inositol 3-phosphate (1-18:0, 2-16:1) in the cell envelope. PI 3,5-P2 phosphatase (1-18:0, 2-16:1), cell envelope (EC 3.1.3.-, 3.1.3.36), encoded by YNL106C [Candida_intermedia@Seq_3335] or YNL106C [Candida_intermedia@Seq_3663]. PMID 22345606.
- H2O + 1-phosphatidyl-1D-myo-inositol 3-phosphate (1-18:0, 2-16:1) -> 1-phosphatidyl-1D-myo-inositol (1-18:0, 2-16:1) + phosphate in the cell envelope. PI 3-P phosphatase (1-18:0, 2-16:1), cell envelope (EC 3.1.3.-, 3.1.3.36), encoded by YNL106C [Candida_intermedia@Seq_3335] or YNL106C [Candida_intermedia@Seq_3663]. PMID 22345606.
- ATP + 1-phosphatidyl-1D-myo-inositol (1-18:0, 2-16:1) -> H+ + ADP + 1-phosphatidyl-1D-myo-inositol 4-phosphate (1-18:0, 2-16:1) in the cell envelope. phosphatidylinositol 4-kinase (1-18:0, 2-16:1), cell envelope (EC 2.7.1.67), encoded by YJL100W [Candida_intermedia@Seq_744] or YLR305C [Candida_intermedia@Seq_1262]. PMID 22345606.
- ATP + 1-phosphatidyl-1D-myo-inositol 4-phosphate (1-18:0, 2-16:1) -> H+ + ADP + 1-phosphatidyl-1D-myo-inositol 4,5-bisphosphate (1-18:0, 2-16:1) in the cell envelope. PI 4-P 5-kinase (1-18:0, 2-16:1), cell envelope (EC 2.7.1.68), encoded by YDR208W [Candida_intermedia@Seq_2209]. PMID 22345606.
- 1-phosphatidyl-1D-myo-inositol 4,5-bisphosphate (1-18:0, 2-16:1) + H2O -> 1-phosphatidyl-1D-myo-inositol 4-phosphate (1-18:0, 2-16:1) + phosphate in the cell envelope. PI 4,5-P2 phosphatase (1-18:0, 2-16:1), cell envelope (EC 3.1.3.-, 3.1.3.36), encoded by YNL106C [Candida_intermedia@Seq_3335] or YNL106C [Candida_intermedia@Seq_3663]. PMID 22345606.
- 1-phosphatidyl-1D-myo-inositol 4-phosphate (1-18:0, 2-16:1) + H2O -> 1-phosphatidyl-1D-myo-inositol (1-18:0, 2-16:1) + phosphate in the cell envelope. PI 4-P phosphatase (1-18:0, 2-16:1), cell envelope (EC 3.1.3.-, 3.1.3.36), encoded by YNL106C [Candida_intermedia@Seq_3335] or YNL106C [Candida_intermedia@Seq_3663]. PMID 22345606.
- H2O + 1-phosphatidyl-1D-myo-inositol 3,5-bisphosphate (1-18:1, 2-16:1) -> phosphate + 1-phosphatidyl-1D-myo-inositol 3-phosphate (1-18:1, 2-16:1) in the cell envelope. PI 3,5-P2 phosphatase (1-18:1, 2-16:1), cell envelope (EC 3.1.3.-, 3.1.3.36), encoded by YNL106C [Candida_intermedia@Seq_3335] or YNL106C [Candida_intermedia@Seq_3663]. PMID 22345606.
- H2O + 1-phosphatidyl-1D-myo-inositol 3-phosphate (1-18:1, 2-16:1) -> 1-phosphatidyl-1D-myo-inositol (1-18:1, 2-16:1) + phosphate in the cell envelope. PI 3-P phosphatase (1-18:1, 2-16:1), cell envelope (EC 3.1.3.-, 3.1.3.36), encoded by YNL106C [Candida_intermedia@Seq_3335] or YNL106C [Candida_intermedia@Seq_3663]. PMID 22345606.
- ATP + 1-phosphatidyl-1D-myo-inositol (1-18:1, 2-16:1) -> H+ + ADP + 1-phosphatidyl-1D-myo-inositol 4-phosphate (1-18:1, 2-16:1) in the cell envelope. phosphatidylinositol 4-kinase (1-18:1, 2-16:1), cell envelope (EC 2.7.1.67), encoded by YJL100W [Candida_intermedia@Seq_744] or YLR305C [Candida_intermedia@Seq_1262]. PMID 22345606.
- ATP + 1-phosphatidyl-1D-myo-inositol 4-phosphate (1-18:1, 2-16:1) -> H+ + ADP + 1-phosphatidyl-1D-myo-inositol 4,5-bisphosphate (1-18:1, 2-16:1) in the cell envelope. PI 4-P 5-kinase (1-18:1, 2-16:1), cell envelope (EC 2.7.1.68), encoded by YDR208W [Candida_intermedia@Seq_2209]. PMID 22345606.
- 1-phosphatidyl-1D-myo-inositol 4,5-bisphosphate (1-18:1, 2-16:1) + H2O -> 1-phosphatidyl-1D-myo-inositol 4-phosphate (1-18:1, 2-16:1) + phosphate in the cell envelope. PI 4,5-P2 phosphatase (1-18:1, 2-16:1), cell envelope (EC 3.1.3.-, 3.1.3.36), encoded by YNL106C [Candida_intermedia@Seq_3335] or YNL106C [Candida_intermedia@Seq_3663]. PMID 22345606.
- 1-phosphatidyl-1D-myo-inositol 4-phosphate (1-18:1, 2-16:1) + H2O -> 1-phosphatidyl-1D-myo-inositol (1-18:1, 2-16:1) + phosphate in the cell envelope. PI 4-P phosphatase (1-18:1, 2-16:1), cell envelope (EC 3.1.3.-, 3.1.3.36), encoded by YNL106C [Candida_intermedia@Seq_3335] or YNL106C [Candida_intermedia@Seq_3663]. PMID 22345606.
- H2O + 1-phosphatidyl-1D-myo-inositol 3,5-bisphosphate (1-16:0, 2-18:1) -> phosphate + 1-phosphatidyl-1D-myo-inositol 3-phosphate (1-16:0, 2-18:1) in the cell envelope. PI 3,5-P2 phosphatase (1-16:0, 2-18:1), cell envelope (EC 3.1.3.-, 3.1.3.36), encoded by YNL106C [Candida_intermedia@Seq_3335] or YNL106C [Candida_intermedia@Seq_3663]. PMID 22345606.
- H2O + 1-phosphatidyl-1D-myo-inositol 3-phosphate (1-16:0, 2-18:1) -> 1-phosphatidyl-1D-myo-inositol (1-16:0, 2-18:1) + phosphate in the cell envelope. PI 3-P phosphatase (1-16:0, 2-18:1), cell envelope (EC 3.1.3.-, 3.1.3.36), encoded by YNL106C [Candida_intermedia@Seq_3335] or YNL106C [Candida_intermedia@Seq_3663]. PMID 22345606.
- ATP + 1-phosphatidyl-1D-myo-inositol (1-16:0, 2-18:1) -> H+ + ADP + 1-phosphatidyl-1D-myo-inositol 4-phosphate (1-16:0, 2-18:1) in the cell envelope. phosphatidylinositol 4-kinase (1-16:0, 2-18:1), cell envelope (EC 2.7.1.67), encoded by YJL100W [Candida_intermedia@Seq_744] or YLR305C [Candida_intermedia@Seq_1262]. PMID 22345606.
- ATP + 1-phosphatidyl-1D-myo-inositol 4-phosphate (1-16:0, 2-18:1) -> H+ + ADP + 1-phosphatidyl-1D-myo-inositol 4,5-bisphosphate (1-16:0, 2-18:1) in the cell envelope. PI 4-P 5-kinase (1-16:0, 2-18:1), cell envelope (EC 2.7.1.68), encoded by YDR208W [Candida_intermedia@Seq_2209]. PMID 22345606.
- 1-phosphatidyl-1D-myo-inositol 4,5-bisphosphate (1-16:0, 2-18:1) + H2O -> 1-phosphatidyl-1D-myo-inositol 4-phosphate (1-16:0, 2-18:1) + phosphate in the cell envelope. PI 4,5-P2 phosphatase (1-16:0, 2-18:1), cell envelope (EC 3.1.3.-, 3.1.3.36), encoded by YNL106C [Candida_intermedia@Seq_3335] or YNL106C [Candida_intermedia@Seq_3663]. PMID 22345606.
- 1-phosphatidyl-1D-myo-inositol 4-phosphate (1-16:0, 2-18:1) + H2O -> 1-phosphatidyl-1D-myo-inositol (1-16:0, 2-18:1) + phosphate in the cell envelope. PI 4-P phosphatase (1-16:0, 2-18:1), cell envelope (EC 3.1.3.-, 3.1.3.36), encoded by YNL106C [Candida_intermedia@Seq_3335] or YNL106C [Candida_intermedia@Seq_3663]. PMID 22345606.
- H2O + 1-phosphatidyl-1D-myo-inositol 3,5-bisphosphate (1-16:1, 2-18:1) -> phosphate + 1-phosphatidyl-1D-myo-inositol 3-phosphate (1-16:1, 2-18:1) in the cell envelope. PI 3,5-P2 phosphatase (1-16:1, 2-18:1), cell envelope (EC 3.1.3.-, 3.1.3.36), encoded by YNL106C [Candida_intermedia@Seq_3335] or YNL106C [Candida_intermedia@Seq_3663]. PMID 22345606.
- H2O + 1-phosphatidyl-1D-myo-inositol 3-phosphate (1-16:1, 2-18:1) -> 1-phosphatidyl-1D-myo-inositol (1-16:1, 2-18:1) + phosphate in the cell envelope. PI 3-P phosphatase (1-16:1, 2-18:1), cell envelope (EC 3.1.3.-, 3.1.3.36), encoded by YNL106C [Candida_intermedia@Seq_3335] or YNL106C [Candida_intermedia@Seq_3663]. PMID 22345606.
- ATP + 1-phosphatidyl-1D-myo-inositol (1-16:1, 2-18:1) -> H+ + ADP + 1-phosphatidyl-1D-myo-inositol 4-phosphate (1-16:1, 2-18:1) in the cell envelope. phosphatidylinositol 4-kinase (1-16:1, 2-18:1), cell envelope (EC 2.7.1.67), encoded by YJL100W [Candida_intermedia@Seq_744] or YLR305C [Candida_intermedia@Seq_1262]. PMID 22345606.
- ATP + 1-phosphatidyl-1D-myo-inositol 4-phosphate (1-16:1, 2-18:1) -> H+ + ADP + 1-phosphatidyl-1D-myo-inositol 4,5-bisphosphate (1-16:1, 2-18:1) in the cell envelope. PI 4-P 5-kinase (1-16:1, 2-18:1), cell envelope (EC 2.7.1.68), encoded by YDR208W [Candida_intermedia@Seq_2209]. PMID 22345606.
- 1-phosphatidyl-1D-myo-inositol 4,5-bisphosphate (1-16:1, 2-18:1) + H2O -> 1-phosphatidyl-1D-myo-inositol 4-phosphate (1-16:1, 2-18:1) + phosphate in the cell envelope. PI 4,5-P2 phosphatase (1-16:1, 2-18:1), cell envelope (EC 3.1.3.-, 3.1.3.36), encoded by YNL106C [Candida_intermedia@Seq_3335] or YNL106C [Candida_intermedia@Seq_3663]. PMID 22345606.
- 1-phosphatidyl-1D-myo-inositol 4-phosphate (1-16:1, 2-18:1) + H2O -> 1-phosphatidyl-1D-myo-inositol (1-16:1, 2-18:1) + phosphate in the cell envelope. PI 4-P phosphatase (1-16:1, 2-18:1), cell envelope (EC 3.1.3.-, 3.1.3.36), encoded by YNL106C [Candida_intermedia@Seq_3335] or YNL106C [Candida_intermedia@Seq_3663]. PMID 22345606.
- H2O + 1-phosphatidyl-1D-myo-inositol 3,5-bisphosphate (1-18:0, 2-18:1) -> phosphate + 1-phosphatidyl-1D-myo-inositol 3-phosphate (1-18:0, 2-18:1) in the cell envelope. PI 3,5-P2 phosphatase (1-18:0, 2-18:1), cell envelope (EC 3.1.3.-, 3.1.3.36), encoded by YNL106C [Candida_intermedia@Seq_3335] or YNL106C [Candida_intermedia@Seq_3663]. PMID 22345606.
- H2O + 1-phosphatidyl-1D-myo-inositol 3-phosphate (1-18:0, 2-18:1) -> 1-phosphatidyl-1D-myo-inositol (1-18:0, 2-18:1) + phosphate in the cell envelope. PI 3-P phosphatase (1-18:0, 2-18:1), cell envelope (EC 3.1.3.-, 3.1.3.36), encoded by YNL106C [Candida_intermedia@Seq_3335] or YNL106C [Candida_intermedia@Seq_3663]. PMID 22345606.
- ATP + 1-phosphatidyl-1D-myo-inositol (1-18:0, 2-18:1) -> H+ + ADP + 1-phosphatidyl-1D-myo-inositol 4-phosphate (1-18:0, 2-18:1) in the cell envelope. phosphatidylinositol 4-kinase (1-18:0, 2-18:1), cell envelope (EC 2.7.1.67), encoded by YJL100W [Candida_intermedia@Seq_744] or YLR305C [Candida_intermedia@Seq_1262]. PMID 22345606.
- ATP + 1-phosphatidyl-1D-myo-inositol 4-phosphate (1-18:0, 2-18:1) -> H+ + ADP + 1-phosphatidyl-1D-myo-inositol 4,5-bisphosphate (1-18:0, 2-18:1) in the cell envelope. PI 4-P 5-kinase (1-18:0, 2-18:1), cell envelope (EC 2.7.1.68), encoded by YDR208W [Candida_intermedia@Seq_2209]. PMID 22345606.
- 1-phosphatidyl-1D-myo-inositol 4,5-bisphosphate (1-18:0, 2-18:1) + H2O -> 1-phosphatidyl-1D-myo-inositol 4-phosphate (1-18:0, 2-18:1) + phosphate in the cell envelope. PI 4,5-P2 phosphatase (1-18:0, 2-18:1), cell envelope (EC 3.1.3.-, 3.1.3.36), encoded by YNL106C [Candida_intermedia@Seq_3335] or YNL106C [Candida_intermedia@Seq_3663]. PMID 22345606.
- 1-phosphatidyl-1D-myo-inositol 4-phosphate (1-18:0, 2-18:1) + H2O -> 1-phosphatidyl-1D-myo-inositol (1-18:0, 2-18:1) + phosphate in the cell envelope. PI 4-P phosphatase (1-18:0, 2-18:1), cell envelope (EC 3.1.3.-, 3.1.3.36), encoded by YNL106C [Candida_intermedia@Seq_3335] or YNL106C [Candida_intermedia@Seq_3663]. PMID 22345606.
- H2O + 1-phosphatidyl-1D-myo-inositol 3,5-bisphosphate (1-18:1, 2-18:1) -> phosphate + 1-phosphatidyl-1D-myo-inositol 3-phosphate (1-18:1, 2-18:1) in the cell envelope. PI 3,5-P2 phosphatase (1-18:1, 2-18:1), cell envelope (EC 3.1.3.-, 3.1.3.36), encoded by YNL106C [Candida_intermedia@Seq_3335] or YNL106C [Candida_intermedia@Seq_3663]. PMID 22345606.
- H2O + 1-phosphatidyl-1D-myo-inositol 3-phosphate (1-18:1, 2-18:1) -> 1-phosphatidyl-1D-myo-inositol (1-18:1, 2-18:1) + phosphate in the cell envelope. PI 3-P phosphatase (1-18:1, 2-18:1), cell envelope (EC 3.1.3.-, 3.1.3.36), encoded by YNL106C [Candida_intermedia@Seq_3335] or YNL106C [Candida_intermedia@Seq_3663]. PMID 22345606.
- ATP + 1-phosphatidyl-1D-myo-inositol (1-18:1, 2-18:1) -> H+ + ADP + 1-phosphatidyl-1D-myo-inositol 4-phosphate (1-18:1, 2-18:1) in the cell envelope. phosphatidylinositol 4-kinase (1-18:1, 2-18:1), cell envelope (EC 2.7.1.67), encoded by YJL100W [Candida_intermedia@Seq_744] or YLR305C [Candida_intermedia@Seq_1262]. PMID 22345606.
- ATP + 1-phosphatidyl-1D-myo-inositol 4-phosphate (1-18:1, 2-18:1) -> H+ + ADP + 1-phosphatidyl-1D-myo-inositol 4,5-bisphosphate (1-18:1, 2-18:1) in the cell envelope. PI 4-P 5-kinase (1-18:1, 2-18:1), cell envelope (EC 2.7.1.68), encoded by YDR208W [Candida_intermedia@Seq_2209]. PMID 22345606.
- 1-phosphatidyl-1D-myo-inositol 4,5-bisphosphate (1-18:1, 2-18:1) + H2O -> 1-phosphatidyl-1D-myo-inositol 4-phosphate (1-18:1, 2-18:1) + phosphate in the cell envelope. PI 4,5-P2 phosphatase (1-18:1, 2-18:1), cell envelope (EC 3.1.3.-, 3.1.3.36), encoded by YNL106C [Candida_intermedia@Seq_3335] or YNL106C [Candida_intermedia@Seq_3663]. PMID 22345606.
- 1-phosphatidyl-1D-myo-inositol 4-phosphate (1-18:1, 2-18:1) + H2O -> 1-phosphatidyl-1D-myo-inositol (1-18:1, 2-18:1) + phosphate in the cell envelope. PI 4-P phosphatase (1-18:1, 2-18:1), cell envelope (EC 3.1.3.-, 3.1.3.36), encoded by YNL106C [Candida_intermedia@Seq_3335] or YNL106C [Candida_intermedia@Seq_3663]. PMID 22345606.
- H2O + 1-phosphatidyl-1D-myo-inositol 3,5-bisphosphate (1-16:0, 2-16:1) -> phosphate + 1-phosphatidyl-1D-myo-inositol 3-phosphate (1-16:0, 2-16:1) in the cytoplasm. PI 3,5-P2 phosphatase (1-16:0, 2-16:1), cytoplasm (EC 3.1.3.-, 3.1.3.36), encoded by YNL106C [Candida_intermedia@Seq_3335] or YNL106C [Candida_intermedia@Seq_3663]. PMID 22345606.
- H2O + 1-phosphatidyl-1D-myo-inositol 3-phosphate (1-16:0, 2-16:1) -> phosphate + 1-phosphatidyl-1D-myo-inositol (1-16:0, 2-16:1) in the cytoplasm. PI 3-P phosphatase (1-16:0, 2-16:1), cytoplasm (EC 3.1.3.-, 3.1.3.36, 3.1.3.64), encoded by YNL106C [Candida_intermedia@Seq_3335] or YNL106C [Candida_intermedia@Seq_3663]. PMID 22345606.
- H2O + 1-phosphatidyl-1D-myo-inositol 3,5-bisphosphate (1-16:1, 2-16:1) -> phosphate + 1-phosphatidyl-1D-myo-inositol 3-phosphate (1-16:1, 2-16:1) in the cytoplasm. PI 3,5-P2 phosphatase (1-16:1, 2-16:1), cytoplasm (EC 3.1.3.-, 3.1.3.36), encoded by YNL106C [Candida_intermedia@Seq_3335] or YNL106C [Candida_intermedia@Seq_3663]. PMID 22345606.
- H2O + 1-phosphatidyl-1D-myo-inositol 3-phosphate (1-16:1, 2-16:1) -> phosphate + 1-phosphatidyl-1D-myo-inositol (1-16:1, 2-16:1) in the cytoplasm. PI 3-P phosphatase (1-16:1, 2-16:1), cytoplasm (EC 3.1.3.-, 3.1.3.36, 3.1.3.64), encoded by YNL106C [Candida_intermedia@Seq_3335] or YNL106C [Candida_intermedia@Seq_3663]. PMID 22345606.
- H2O + 1-phosphatidyl-1D-myo-inositol 3,5-bisphosphate (1-18:0, 2-16:1) -> phosphate + 1-phosphatidyl-1D-myo-inositol 3-phosphate (1-18:0, 2-16:1) in the cytoplasm. PI 3,5-P2 phosphatase (1-18:0, 2-16:1), cytoplasm (EC 3.1.3.-, 3.1.3.36), encoded by YNL106C [Candida_intermedia@Seq_3335] or YNL106C [Candida_intermedia@Seq_3663]. PMID 22345606.
- H2O + 1-phosphatidyl-1D-myo-inositol 3-phosphate (1-18:0, 2-16:1) -> phosphate + 1-phosphatidyl-1D-myo-inositol (1-18:0, 2-16:1) in the cytoplasm. PI 3-P phosphatase (1-18:0, 2-16:1), cytoplasm (EC 3.1.3.-, 3.1.3.36, 3.1.3.64), encoded by YNL106C [Candida_intermedia@Seq_3335] or YNL106C [Candida_intermedia@Seq_3663]. PMID 22345606.
- H2O + 1-phosphatidyl-1D-myo-inositol 3,5-bisphosphate (1-18:1, 2-16:1) -> phosphate + 1-phosphatidyl-1D-myo-inositol 3-phosphate (1-18:1, 2-16:1) in the cytoplasm. PI 3,5-P2 phosphatase (1-18:1, 2-16:1), cytoplasm (EC 3.1.3.-, 3.1.3.36), encoded by YNL106C [Candida_intermedia@Seq_3335] or YNL106C [Candida_intermedia@Seq_3663]. PMID 22345606.
- H2O + 1-phosphatidyl-1D-myo-inositol 3-phosphate (1-18:1, 2-16:1) -> phosphate + 1-phosphatidyl-1D-myo-inositol (1-18:1, 2-16:1) in the cytoplasm. PI 3-P phosphatase (1-18:1, 2-16:1), cytoplasm (EC 3.1.3.-, 3.1.3.36, 3.1.3.64), encoded by YNL106C [Candida_intermedia@Seq_3335] or YNL106C [Candida_intermedia@Seq_3663]. PMID 22345606.
- H2O + 1-phosphatidyl-1D-myo-inositol 3,5-bisphosphate (1-16:0, 2-18:1) -> phosphate + 1-phosphatidyl-1D-myo-inositol 3-phosphate (1-16:0, 2-18:1) in the cytoplasm. PI 3,5-P2 phosphatase (1-16:0, 2-18:1), cytoplasm (EC 3.1.3.-, 3.1.3.36), encoded by YNL106C [Candida_intermedia@Seq_3335] or YNL106C [Candida_intermedia@Seq_3663]. PMID 22345606.
- H2O + 1-phosphatidyl-1D-myo-inositol 3-phosphate (1-16:0, 2-18:1) -> phosphate + 1-phosphatidyl-1D-myo-inositol (1-16:0, 2-18:1) in the cytoplasm. PI 3-P phosphatase (1-16:0, 2-18:1), cytoplasm (EC 3.1.3.-, 3.1.3.36, 3.1.3.64), encoded by YNL106C [Candida_intermedia@Seq_3335] or YNL106C [Candida_intermedia@Seq_3663]. PMID 22345606.
- H2O + 1-phosphatidyl-1D-myo-inositol 3,5-bisphosphate (1-16:1, 2-18:1) -> phosphate + 1-phosphatidyl-1D-myo-inositol 3-phosphate (1-16:1, 2-18:1) in the cytoplasm. PI 3,5-P2 phosphatase (1-16:1, 2-18:1), cytoplasm (EC 3.1.3.-, 3.1.3.36), encoded by YNL106C [Candida_intermedia@Seq_3335] or YNL106C [Candida_intermedia@Seq_3663]. PMID 22345606.
- H2O + 1-phosphatidyl-1D-myo-inositol 3-phosphate (1-16:1, 2-18:1) -> phosphate + 1-phosphatidyl-1D-myo-inositol (1-16:1, 2-18:1) in the cytoplasm. PI 3-P phosphatase (1-16:1, 2-18:1), cytoplasm (EC 3.1.3.-, 3.1.3.36, 3.1.3.64), encoded by YNL106C [Candida_intermedia@Seq_3335] or YNL106C [Candida_intermedia@Seq_3663]. PMID 22345606.
- H2O + 1-phosphatidyl-1D-myo-inositol 3,5-bisphosphate (1-18:0, 2-18:1) -> phosphate + 1-phosphatidyl-1D-myo-inositol 3-phosphate (1-18:0, 2-18:1) in the cytoplasm. PI 3,5-P2 phosphatase (1-18:0, 2-18:1), cytoplasm (EC 3.1.3.-, 3.1.3.36), encoded by YNL106C [Candida_intermedia@Seq_3335] or YNL106C [Candida_intermedia@Seq_3663]. PMID 22345606.
- H2O + 1-phosphatidyl-1D-myo-inositol 3-phosphate (1-18:0, 2-18:1) -> phosphate + 1-phosphatidyl-1D-myo-inositol (1-18:0, 2-18:1) in the cytoplasm. PI 3-P phosphatase (1-18:0, 2-18:1), cytoplasm (EC 3.1.3.-, 3.1.3.36, 3.1.3.64), encoded by YNL106C [Candida_intermedia@Seq_3335] or YNL106C [Candida_intermedia@Seq_3663]. PMID 22345606.
- H2O + 1-phosphatidyl-1D-myo-inositol 3,5-bisphosphate (1-18:1, 2-18:1) -> phosphate + 1-phosphatidyl-1D-myo-inositol 3-phosphate (1-18:1, 2-18:1) in the cytoplasm. PI 3,5-P2 phosphatase (1-18:1, 2-18:1), cytoplasm (EC 3.1.3.-, 3.1.3.36), encoded by YNL106C [Candida_intermedia@Seq_3335] or YNL106C [Candida_intermedia@Seq_3663]. PMID 22345606.
- H2O + 1-phosphatidyl-1D-myo-inositol 3-phosphate (1-18:1, 2-18:1) -> phosphate + 1-phosphatidyl-1D-myo-inositol (1-18:1, 2-18:1) in the cytoplasm. PI 3-P phosphatase (1-18:1, 2-18:1), cytoplasm (EC 3.1.3.-, 3.1.3.36, 3.1.3.64), encoded by YNL106C [Candida_intermedia@Seq_3335] or YNL106C [Candida_intermedia@Seq_3663]. PMID 22345606.
- H2O + 1-phosphatidyl-1D-myo-inositol 4,5-bisphosphate (1-16:0, 2-16:1) -> phosphate + 1-phosphatidyl-1D-myo-inositol 4-phosphate (1-16:0, 2-16:1) in the cytoplasm. PI 4,5-P2 phosphatase (1-16:0, 2-16:1), cytoplasm (EC 3.1.3.-, 3.1.3.36), encoded by YNL106C [Candida_intermedia@Seq_3335] or YNL106C [Candida_intermedia@Seq_3663]. PMID 22345606.
- H2O + 1-phosphatidyl-1D-myo-inositol 4-phosphate (1-16:0, 2-16:1) -> phosphate + 1-phosphatidyl-1D-myo-inositol (1-16:0, 2-16:1) in the cytoplasm. PI 4-P phosphatase (1-16:0, 2-16:1), cytoplasm (EC 3.1.3.-, 3.1.3.36), encoded by YNL106C [Candida_intermedia@Seq_3335] or YNL106C [Candida_intermedia@Seq_3663]. PMID 22345606.
- H2O + 1-phosphatidyl-1D-myo-inositol 4,5-bisphosphate (1-16:1, 2-16:1) -> phosphate + 1-phosphatidyl-1D-myo-inositol 4-phosphate (1-16:1, 2-16:1) in the cytoplasm. PI 4,5-P2 phosphatase (1-16:1, 2-16:1), cytoplasm (EC 3.1.3.-, 3.1.3.36), encoded by YNL106C [Candida_intermedia@Seq_3335] or YNL106C [Candida_intermedia@Seq_3663]. PMID 22345606.
- H2O + 1-phosphatidyl-1D-myo-inositol 4-phosphate (1-16:1, 2-16:1) -> phosphate + 1-phosphatidyl-1D-myo-inositol (1-16:1, 2-16:1) in the cytoplasm. PI 4-P phosphatase (1-16:1, 2-16:1), cytoplasm (EC 3.1.3.-, 3.1.3.36), encoded by YNL106C [Candida_intermedia@Seq_3335] or YNL106C [Candida_intermedia@Seq_3663]. PMID 22345606.
- H2O + 1-phosphatidyl-1D-myo-inositol 4,5-bisphosphate (1-18:0, 2-16:1) -> phosphate + 1-phosphatidyl-1D-myo-inositol 4-phosphate (1-18:0, 2-16:1) in the cytoplasm. PI 4,5-P2 phosphatase (1-18:0, 2-16:1), cytoplasm (EC 3.1.3.-, 3.1.3.36), encoded by YNL106C [Candida_intermedia@Seq_3335] or YNL106C [Candida_intermedia@Seq_3663]. PMID 22345606.
- H2O + 1-phosphatidyl-1D-myo-inositol 4-phosphate (1-18:0, 2-16:1) -> phosphate + 1-phosphatidyl-1D-myo-inositol (1-18:0, 2-16:1) in the cytoplasm. PI 4-P phosphatase (1-18:0, 2-16:1), cytoplasm (EC 3.1.3.-, 3.1.3.36), encoded by YNL106C [Candida_intermedia@Seq_3335] or YNL106C [Candida_intermedia@Seq_3663]. PMID 22345606.
- H2O + 1-phosphatidyl-1D-myo-inositol 4,5-bisphosphate (1-18:1, 2-16:1) -> phosphate + 1-phosphatidyl-1D-myo-inositol 4-phosphate (1-18:1, 2-16:1) in the cytoplasm. PI 4,5-P2 phosphatase (1-18:1, 2-16:1), cytoplasm (EC 3.1.3.-, 3.1.3.36), encoded by YNL106C [Candida_intermedia@Seq_3335] or YNL106C [Candida_intermedia@Seq_3663]. PMID 22345606.
- H2O + 1-phosphatidyl-1D-myo-inositol 4-phosphate (1-18:1, 2-16:1) -> phosphate + 1-phosphatidyl-1D-myo-inositol (1-18:1, 2-16:1) in the cytoplasm. PI 4-P phosphatase (1-18:1, 2-16:1), cytoplasm (EC 3.1.3.-, 3.1.3.36), encoded by YNL106C [Candida_intermedia@Seq_3335] or YNL106C [Candida_intermedia@Seq_3663]. PMID 22345606.
- H2O + 1-phosphatidyl-1D-myo-inositol 4,5-bisphosphate (1-16:0, 2-18:1) -> phosphate + 1-phosphatidyl-1D-myo-inositol 4-phosphate (1-16:0, 2-18:1) in the cytoplasm. PI 4,5-P2 phosphatase (1-16:0, 2-18:1), cytoplasm (EC 3.1.3.-, 3.1.3.36), encoded by YNL106C [Candida_intermedia@Seq_3335] or YNL106C [Candida_intermedia@Seq_3663]. PMID 22345606.
- H2O + 1-phosphatidyl-1D-myo-inositol 4-phosphate (1-16:0, 2-18:1) -> phosphate + 1-phosphatidyl-1D-myo-inositol (1-16:0, 2-18:1) in the cytoplasm. PI 4-P phosphatase (1-16:0, 2-18:1), cytoplasm (EC 3.1.3.-, 3.1.3.36), encoded by YNL106C [Candida_intermedia@Seq_3335] or YNL106C [Candida_intermedia@Seq_3663]. PMID 22345606.
- H2O + 1-phosphatidyl-1D-myo-inositol 4,5-bisphosphate (1-16:1, 2-18:1) -> phosphate + 1-phosphatidyl-1D-myo-inositol 4-phosphate (1-16:1, 2-18:1) in the cytoplasm. PI 4,5-P2 phosphatase (1-16:1, 2-18:1), cytoplasm (EC 3.1.3.-, 3.1.3.36), encoded by YNL106C [Candida_intermedia@Seq_3335] or YNL106C [Candida_intermedia@Seq_3663]. PMID 22345606.
- H2O + 1-phosphatidyl-1D-myo-inositol 4-phosphate (1-16:1, 2-18:1) -> phosphate + 1-phosphatidyl-1D-myo-inositol (1-16:1, 2-18:1) in the cytoplasm. PI 4-P phosphatase (1-16:1, 2-18:1), cytoplasm (EC 3.1.3.-, 3.1.3.36), encoded by YNL106C [Candida_intermedia@Seq_3335] or YNL106C [Candida_intermedia@Seq_3663]. PMID 22345606.
- H2O + 1-phosphatidyl-1D-myo-inositol 4,5-bisphosphate (1-18:0, 2-18:1) -> phosphate + 1-phosphatidyl-1D-myo-inositol 4-phosphate (1-18:0, 2-18:1) in the cytoplasm. PI 4,5-P2 phosphatase (1-18:0, 2-18:1), cytoplasm (EC 3.1.3.-, 3.1.3.36), encoded by YNL106C [Candida_intermedia@Seq_3335] or YNL106C [Candida_intermedia@Seq_3663]. PMID 22345606.
- H2O + 1-phosphatidyl-1D-myo-inositol 4-phosphate (1-18:0, 2-18:1) -> phosphate + 1-phosphatidyl-1D-myo-inositol (1-18:0, 2-18:1) in the cytoplasm. PI 4-P phosphatase (1-18:0, 2-18:1), cytoplasm (EC 3.1.3.-, 3.1.3.36), encoded by YNL106C [Candida_intermedia@Seq_3335] or YNL106C [Candida_intermedia@Seq_3663]. PMID 22345606.
- H2O + 1-phosphatidyl-1D-myo-inositol 4,5-bisphosphate (1-18:1, 2-18:1) -> phosphate + 1-phosphatidyl-1D-myo-inositol 4-phosphate (1-18:1, 2-18:1) in the cytoplasm. PI 4,5-P2 phosphatase (1-18:1, 2-18:1), cytoplasm (EC 3.1.3.-, 3.1.3.36), encoded by YNL106C [Candida_intermedia@Seq_3335] or YNL106C [Candida_intermedia@Seq_3663]. PMID 22345606.
- H2O + 1-phosphatidyl-1D-myo-inositol 4-phosphate (1-18:1, 2-18:1) -> phosphate + 1-phosphatidyl-1D-myo-inositol (1-18:1, 2-18:1) in the cytoplasm. PI 4-P phosphatase (1-18:1, 2-18:1), cytoplasm (EC 3.1.3.-, 3.1.3.36), encoded by YNL106C [Candida_intermedia@Seq_3335] or YNL106C [Candida_intermedia@Seq_3663]. PMID 22345606.
- H2O + 1-phosphatidyl-1D-myo-inositol 4,5-bisphosphate (1-16:0, 2-16:1) -> phosphate + 1-phosphatidyl-1D-myo-inositol 4-phosphate (1-16:0, 2-16:1) in the endoplasmic reticulum membrane. PI 4,5-P2 phosphatase (1-16:0, 2-16:1), ER membrane (EC 3.1.3.36), encoded by YOL065C [Candida_intermedia@Seq_2159]. PMID 22345606.
- H2O + 1-phosphatidyl-1D-myo-inositol 4-phosphate (1-16:0, 2-16:1) -> phosphate + 1-phosphatidyl-1D-myo-inositol (1-16:0, 2-16:1) in the endoplasmic reticulum membrane. PI 4-P phosphatase (1-16:0, 2-16:1), ER membrane (EC 3.1.3.-), encoded by YKL212W [Candida_intermedia@Seq_4857]. PMID 22345606.
- H2O + 1-phosphatidyl-1D-myo-inositol 4,5-bisphosphate (1-16:1, 2-16:1) -> phosphate + 1-phosphatidyl-1D-myo-inositol 4-phosphate (1-16:1, 2-16:1) in the endoplasmic reticulum membrane. PI 4,5-P2 phosphatase (1-16:1, 2-16:1), ER membrane (EC 3.1.3.36), encoded by YOL065C [Candida_intermedia@Seq_2159]. PMID 22345606.
- H2O + 1-phosphatidyl-1D-myo-inositol 4-phosphate (1-16:1, 2-16:1) -> phosphate + 1-phosphatidyl-1D-myo-inositol (1-16:1, 2-16:1) in the endoplasmic reticulum membrane. PI 4-P phosphatase (1-16:1, 2-16:1), ER membrane (EC 3.1.3.-), encoded by YKL212W [Candida_intermedia@Seq_4857]. PMID 22345606.
- H2O + 1-phosphatidyl-1D-myo-inositol 4,5-bisphosphate (1-18:0, 2-16:1) -> phosphate + 1-phosphatidyl-1D-myo-inositol 4-phosphate (1-18:0, 2-16:1) in the endoplasmic reticulum membrane. PI 4,5-P2 phosphatase (1-18:0, 2-16:1), ER membrane (EC 3.1.3.36), encoded by YOL065C [Candida_intermedia@Seq_2159]. PMID 22345606.
- H2O + 1-phosphatidyl-1D-myo-inositol 4-phosphate (1-18:0, 2-16:1) -> phosphate + 1-phosphatidyl-1D-myo-inositol (1-18:0, 2-16:1) in the endoplasmic reticulum membrane. PI 4-P phosphatase (1-18:0, 2-16:1), ER membrane (EC 3.1.3.-), encoded by YKL212W [Candida_intermedia@Seq_4857]. PMID 22345606.
- H2O + 1-phosphatidyl-1D-myo-inositol 4,5-bisphosphate (1-18:1, 2-16:1) -> phosphate + 1-phosphatidyl-1D-myo-inositol 4-phosphate (1-18:1, 2-16:1) in the endoplasmic reticulum membrane. PI 4,5-P2 phosphatase (1-18:1, 2-16:1), ER membrane (EC 3.1.3.36), encoded by YOL065C [Candida_intermedia@Seq_2159]. PMID 22345606.
- H2O + 1-phosphatidyl-1D-myo-inositol 4-phosphate (1-18:1, 2-16:1) -> phosphate + 1-phosphatidyl-1D-myo-inositol (1-18:1, 2-16:1) in the endoplasmic reticulum membrane. PI 4-P phosphatase (1-18:1, 2-16:1), ER membrane (EC 3.1.3.-), encoded by YKL212W [Candida_intermedia@Seq_4857]. PMID 22345606.
- H2O + 1-phosphatidyl-1D-myo-inositol 4,5-bisphosphate (1-16:0, 2-18:1) -> phosphate + 1-phosphatidyl-1D-myo-inositol 4-phosphate (1-16:0, 2-18:1) in the endoplasmic reticulum membrane. PI 4,5-P2 phosphatase (1-16:0, 2-18:1), ER membrane (EC 3.1.3.36), encoded by YOL065C [Candida_intermedia@Seq_2159]. PMID 22345606.
- H2O + 1-phosphatidyl-1D-myo-inositol 4-phosphate (1-16:0, 2-18:1) -> phosphate + 1-phosphatidyl-1D-myo-inositol (1-16:0, 2-18:1) in the endoplasmic reticulum membrane. PI 4-P phosphatase (1-16:0, 2-18:1), ER membrane (EC 3.1.3.-), encoded by YKL212W [Candida_intermedia@Seq_4857]. PMID 22345606.
- H2O + 1-phosphatidyl-1D-myo-inositol 4,5-bisphosphate (1-16:1, 2-18:1) -> phosphate + 1-phosphatidyl-1D-myo-inositol 4-phosphate (1-16:1, 2-18:1) in the endoplasmic reticulum membrane. PI 4,5-P2 phosphatase (1-16:1, 2-18:1), ER membrane (EC 3.1.3.36), encoded by YOL065C [Candida_intermedia@Seq_2159]. PMID 22345606.
- H2O + 1-phosphatidyl-1D-myo-inositol 4-phosphate (1-16:1, 2-18:1) -> phosphate + 1-phosphatidyl-1D-myo-inositol (1-16:1, 2-18:1) in the endoplasmic reticulum membrane. PI 4-P phosphatase (1-16:1, 2-18:1), ER membrane (EC 3.1.3.-), encoded by YKL212W [Candida_intermedia@Seq_4857]. PMID 22345606.
- H2O + 1-phosphatidyl-1D-myo-inositol 4,5-bisphosphate (1-18:0, 2-18:1) -> phosphate + 1-phosphatidyl-1D-myo-inositol 4-phosphate (1-18:0, 2-18:1) in the endoplasmic reticulum membrane. PI 4,5-P2 phosphatase (1-18:0, 2-18:1), ER membrane (EC 3.1.3.36), encoded by YOL065C [Candida_intermedia@Seq_2159]. PMID 22345606.
- H2O + 1-phosphatidyl-1D-myo-inositol 4-phosphate (1-18:0, 2-18:1) -> phosphate + 1-phosphatidyl-1D-myo-inositol (1-18:0, 2-18:1) in the endoplasmic reticulum membrane. PI 4-P phosphatase (1-18:0, 2-18:1), ER membrane (EC 3.1.3.-), encoded by YKL212W [Candida_intermedia@Seq_4857]. PMID 22345606.
- H2O + 1-phosphatidyl-1D-myo-inositol 4,5-bisphosphate (1-18:1, 2-18:1) -> phosphate + 1-phosphatidyl-1D-myo-inositol 4-phosphate (1-18:1, 2-18:1) in the endoplasmic reticulum membrane. PI 4,5-P2 phosphatase (1-18:1, 2-18:1), ER membrane (EC 3.1.3.36), encoded by YOL065C [Candida_intermedia@Seq_2159]. PMID 22345606.
- H2O + 1-phosphatidyl-1D-myo-inositol 4-phosphate (1-18:1, 2-18:1) -> phosphate + 1-phosphatidyl-1D-myo-inositol (1-18:1, 2-18:1) in the endoplasmic reticulum membrane. PI 4-P phosphatase (1-18:1, 2-18:1), ER membrane (EC 3.1.3.-), encoded by YKL212W [Candida_intermedia@Seq_4857]. PMID 22345606.